Cobalamin transport and metabolism - Flavobacterium oreochromis
KEGG pathway foe04980
Organism: Flavobacterium oreochromis (Prokaryotes > Bacteria > Bacteroidota > Flavobacterium)
The steps and any description are KEGG's general ones. This genome's genes are matched to them by orthology.
Class: Organismal Systems > Digestive system

[Interactions and regulation (reference wiring, genes placed by orthology)]
Key: -> activation, -| inhibition, => induced expression, =| repressed expression, --- binding, -+- dissociation, ..> indirect effect, -/- lost interaction, ... state change.
JJC03_10510 [MMAB]/JJC03_15980 [MMAB] -> Cob(II)alamin (binding/association)

[Genes]
JJC03_10510: cob(I)yrinic acid a,c-diamide adenosyltransferase [K00798; EC 2.5.1.17]
JJC03_15980: cob(I)yrinic acid a,c-diamide adenosyltransferase [K00798; EC 2.5.1.17]
JJC03_01970: dihydropteroate synthase [K00548; EC 2.1.1.13]
